# Pentose phosphate pathway - Thermospira aquatica
KEGG pathway taqu00030
Organism: Thermospira aquatica (Prokaryotes > Bacteria > Spirochaetota > Thermospira)
Projected from a reference pathway through KEGG orthologs, so not all of it need apply to this organism.
Only part of this genome's gene assignments is listed here.
Class: Metabolism > Carbohydrate metabolism

The pentose phosphate pathway is a process of glucose turnover that produces NADPH as reducing equivalents and pentoses as essential parts of nucleotides. There are two different phases in the pathway. One is irreversible oxidative phase in which glucose-6P is converted to ribulose-5P by oxidative decarboxylation, and NADPH is generated. The other is reversible non-oxidative phase in which phosphorylated sugars are interconverted to generate xylulose-5P, ribulose-5P, and ribose-5P. Phosphoribosyl pyrophosphate (PRPP) formed from ribose-5P is an activated compound used in the biosynthesis of histidine and purine/pyrimidine nucleotides. This pathway map also shows the Entner-Doudoroff pathway where 6-P-gluconate is dehydrated and then cleaved into pyruvate and glyceraldehyde-3P.

Pentose phosphate pathway (Pentose phosphate cycle) (module M00004, partly present):
1) beta-D-Glucose 6-phosphate => D-Glucono-1,5-lactone 6-phosphate. Reaction R02736 or R10907.
2) D-Glucono-1,5-lactone 6-phosphate => 6-Phospho-D-gluconate. Reaction R02035.
3) 6-Phospho-D-gluconate => D-Ribulose 5-phosphate. Reaction R01528 or R10221.
4) D-Ribulose 5-phosphate <=> D-Xylulose 5-phosphate (R01529, EC 5.1.3.1). Catalysed by ribulose-phosphate 3-epimerase: rpe (KDW03_04890).
5) From the product of step 3: D-Ribulose 5-phosphate <=> D-Ribose 5-phosphate. D-Ribose 5-phosphate <=> D-Ribulose 5-phosphate (R01056, EC 5.3.1.6). Catalysed by ribose 5-phosphate isomerase B: rpiB (KDW03_07230).
6) D-Ribose 5-phosphate + D-Xylulose 5-phosphate <=> Sedoheptulose 7-phosphate + D-Glyceraldehyde 3-phosphate. Sedoheptulose 7-phosphate + D-Glyceraldehyde 3-phosphate <=> D-Ribose 5-phosphate + D-Xylulose 5-phosphate (R01641, EC 2.2.1.1). Catalysed by transketolase: KDW03_08825, KDW03_08830.
7) Sedoheptulose 7-phosphate + D-Glyceraldehyde 3-phosphate <=> D-Erythrose 4-phosphate + D-Fructose 6-phosphate. Reaction R08575.
8) D-Erythrose 4-phosphate + D-Xylulose 5-phosphate <=> D-Fructose 6-phosphate + D-Glyceraldehyde 3-phosphate. D-Fructose 6-phosphate + D-Glyceraldehyde 3-phosphate <=> D-Erythrose 4-phosphate + D-Xylulose 5-phosphate (R01067, EC 2.2.1.1). Catalysed by transketolase: KDW03_08825, KDW03_08830.
9) D-Fructose 6-phosphate <=> alpha-D-Glucose 6-phosphate. alpha-D-Glucose 6-phosphate <=> D-Fructose 6-phosphate (R13199, EC 5.3.1.9). Catalysed by glucose-6-phosphate isomerase: pgi (KDW03_02235).
10) alpha-D-Glucose 6-phosphate <=> beta-D-Glucose 6-phosphate (R02739, EC 5.3.1.9). Catalysed by glucose-6-phosphate isomerase: pgi.

Formaldehyde assimilation, ribulose monophosphate pathway (module M00345, partly present):
1) D-Ribulose 5-phosphate + Formaldehyde <=> D-arabino-Hex-3-ulose 6-phosphate. Reaction R05338.
2) D-arabino-Hex-3-ulose 6-phosphate <=> D-Fructose 6-phosphate. Reaction R05339.
3) D-Fructose 6-phosphate => D-Fructose 1,6-bisphosphate. ATP + D-Fructose 6-phosphate <=> ADP + D-Fructose 1,6-bisphosphate (R00756, EC 2.7.1.11). Catalysed by 6-phosphofructokinase 1: KDW03_03450; ATP-dependent phosphofructokinase / diphosphate-dependent phosphofructokinase: KDW03_08145.
4) D-Fructose 1,6-bisphosphate <=> D-Glyceraldehyde 3-phosphate. D-Fructose 1,6-bisphosphate <=> Glycerone phosphate + D-Glyceraldehyde 3-phosphate (R01068, EC 4.1.2.13). Catalysed by fructose-bisphosphate aldolase, class II: KDW03_11255.

Further reactions:
- D-Ribose 5-phosphate <=> 5-Phospho-alpha-D-ribose 1-diphosphate. ATP + D-Ribose 5-phosphate <=> AMP + 5-Phospho-alpha-D-ribose 1-diphosphate (R01049, EC 2.7.6.1). Catalysed by ribose-phosphate pyrophosphokinase: KDW03_12160.
- D-Glyceraldehyde 3-phosphate => 3-Phospho-D-glycerate. D-Glyceraldehyde 3-phosphate + NADP+ + H2O <=> 3-Phospho-D-glycerate + NADPH + H+ (R01058, EC 1.2.1.90). Catalysed by glyceraldehyde-3-phosphate dehydrogenase [NAD(P)+]: KDW03_05525.
- D-Glyceraldehyde 3-phosphate => 3-Phospho-D-glycerate. D-Glyceraldehyde 3-phosphate + NAD+ + H2O <=> 3-Phospho-D-glycerate + NADH + H+ (R10860, EC 1.2.1.90). Catalysed by glyceraldehyde-3-phosphate dehydrogenase [NAD(P)+]: KDW03_05525.
- D-Fructose 6-phosphate <=> D-Fructose 1,6-bisphosphate. Diphosphate + D-Fructose 6-phosphate <=> Orthophosphate + D-Fructose 1,6-bisphosphate (R00764, EC 2.7.1.90). Catalysed by diphosphate-dependent phosphofructokinase: KDW03_11330; ATP-dependent phosphofructokinase / diphosphate-dependent phosphofructokinase: KDW03_08145.
- alpha-D-Glucose 6-phosphate <=> beta-D-Fructose 6-phosphate (R02740, EC 5.3.1.9). Catalysed by glucose-6-phosphate isomerase: pgi.
- alpha-D-Ribose 1-phosphate <=> D-Ribose 5-phosphate (R01057, EC 5.4.2.2). Catalysed by phosphoglucomutase: KDW03_00105.

Modules complete in this genome:
- PRPP biosynthesis, ribose-5P => PRPP (M00005)
